Pathway: Nitrogen metabolism - Pseudochrobactrum algeriensis
KEGG pathway pscq00910
Organism: Pseudochrobactrum algeriensis (Prokaryotes > Bacteria > Alphaproteobacteria > Pseudochrobactrum)
Derived from the reference map by orthology, which does not show that the pathway is active here.
Only part of this genome's gene assignments is listed here.
Class: Metabolism > Energy metabolism

## Reactions
Ammonia => L-Glutamine. ATP + L-Glutamate + Ammonia <=> ADP + Orthophosphate + L-Glutamine (R00253, EC 6.3.1.2). Catalysed by glutamine synthetase: KHQ08_04955.
L-Glutamate <=> Ammonia. L-Glutamate + NADP+ + H2O <=> 2-Oxoglutarate + Ammonia + NADPH + H+ (R00248, EC 1.4.1.13). Catalysed by glutamate synthase (NADPH) large chain: gltB (KHQ08_13260).
L-Glutamine => L-Glutamate. 2 L-Glutamate + NADP+ <=> L-Glutamine + 2-Oxoglutarate + NADPH + H+ (R00114, EC 1.4.1.13). Catalysed by glutamate synthase (NADPH) large chain: gltB.
